A KEGG organism pathway
Organism: Corynebacterium accolens (Prokaryotes > Bacteria > Actinomycetota > Corynebacterium)
The steps and any description are KEGG's general ones. This genome's genes are matched to them by orthology.

[Genes]
- ligA (CACC_05445): DNA ligase [K01972; EC 6.5.1.2]
- dnaE2 (CACC_08070): DNA polymerase III subunit alpha [K02337; EC 2.7.7.7]
- dnaN (CACC_00010): DNA polymerase III subunit beta [K02338; EC 2.7.7.7]
- CACC_09110: hypothetical protein [K02340; EC 2.7.7.7]
- dnaX2 (CACC_01275): DNA polymerase III subunit tau [K02341; EC 2.7.7.7]
- CACC_01045: DNA polymerase III subunit epsilon [K02342; EC 2.7.7.7]
- polC1 (CACC_05440): DNA polymerase III PolC-type [K02342; EC 2.7.7.7]
- polC2 (CACC_08025): DNA polymerase III PolC-type [K02342; EC 2.7.7.7]
- dnaX1 (CACC_01015): DNA polymerase III subunit tau [K02343; EC 2.7.7.7]
- ssb1 (CACC_09420): single-strand DNA-binding protein [K03111]
- ssb2 (CACC_11405): single-strand DNA-binding protein [K03111]
- xseA (CACC_04690): Exodeoxyribonuclease 7 large subunit [K03601; EC 3.1.11.6]
- CACC_04685: exodeoxyribonuclease VII small subunit [K03602; EC 3.1.11.6]
- pcrA2 (CACC_03580): ATP-dependent DNA helicase PcrA [K03657; EC 5.6.2.4]
- uvrD1 (CACC_03595): ATP-dependent DNA helicase UvrD2 [K03657; EC 5.6.2.4]
- uvrD2 (CACC_04065): ATP-dependent DNA helicase UvrD1 [K03657; EC 5.6.2.4]
- dpnM (CACC_09090): Modification methylase DpnIIA [K06223; EC 2.1.1.72]

This pathway is Mismatch repair - Corynebacterium accolens.
KEGG pathway cacc03430
Class: Genetic Information Processing > Replication and repair
